Lipid metabolism > fatty acid biosynthesis > mitochondrial fatty acid synthase (mtFAS) system > acyl carrier protein (mtACP)
Triticum dicoccoides, MapMan bin assignment (PLAZA 5.0)

Identifier: 5.1.5.1
Parent bin: Lipid metabolism > fatty acid biosynthesis > mitochondrial fatty acid synthase (mtFAS) system

Genes assigned to this bin (5):
LOC119337536, LOC119295944, LOC119285772, LOC119276956, TRIDC1BG041130
